# Mucin type O-glycan biosynthesis - Daktulosphaira vitifoliae (grape phylloxera)
KEGG pathway dvt00512
Organism: Daktulosphaira vitifoliae (grape phylloxera) (Eukaryotes > Animals > Insects > other Insecta)
The steps and any description are KEGG's general ones. This genome's genes are matched to them by orthology.
Class: Metabolism > Glycan biosynthesis and metabolism

O-glycans are a class of glycans that modify serine or threonine residues of proteins. Biosynthesis of O-glycans starts from the transfer of N-acetylgalactosamine (GalNAc) to serine or threonine. The first GalNAc may be extended with sugars including galactose, N-acetylglucosamine, fucose, or sialic acid, but not mannose, glucose, or xylose. Depending on the sugars added, there are four common O-glycan core structures, cores 1 through 4, and an additional four, cores 5 though 8. Mucins are highly O-glycosylated glycoproteins ubiquitous in mucous secretions on cell surfaces and in body fluids. Mucin O-glycans can be branched, and many sugars or groups of sugars are antigenic. Important modifications of mucin O-glycans include O-acetylation of sialic acid and O-sulfation of galactose and N-acetylglucosamine.

## Reactions
[Protein]-L-serine + UDP-N-acetyl-D-galactosamine => Tn antigen. UDP-N-acetyl-D-galactosamine + [Protein]-L-serine <=> UDP + Tn antigen (R05907, EC 2.4.1.41). Catalysed by polypeptide N-acetylgalactosaminyltransferase: 126894543, 126895128, 126898788, 126901956, Pgant5 (126902073), Pgant7 (126903501), 126903708, 126910296.
Tn antigen => Thomsen-Friedenreich antigen. UDP-D-galactose + Tn antigen <=> UDP + Thomsen-Friedenreich antigen (R05908, EC 2.4.1.122). Catalysed by glycoprotein-N-acetylgalactosamine 3-beta-galactosyltransferase: 126907259.
